L-homocysteine biosynthesis in Streptomyces uncialis

Class: Amino-acid biosynthesis. Proteins placed by automatic annotation (unreviewed entries).

Sub-pathway: L-homocysteine from S-adenosyl-L-homocysteine
Step 1 of 1: adenosylhomocysteinase (EC 3.13.2.1). Genes: ahcY (AB852_26110, A0A1Q4V1K2)
  S-adenosyl-L-homocysteine + H2O = L-homocysteine + adenosine [RHEA:21708]
